UMP biosynthesis via de novo pathway in Massilia cavernae

Class: Pyrimidine metabolism. Proteins placed by automatic annotation (unreviewed entries).

Sub-pathway: (S)-dihydroorotate from bicarbonate
Step 1 of 3: carbamoyl-phosphate synthase (glutamine-hydrolyzing) (EC 6.3.5.5); glutaminase (EC 3.5.1.2). Genes: carA (D3872_22525, A0A418XAI2), carA (D3872_15340, A0A418XRJ4)
  hydrogencarbonate + L-glutamine + 2 ATP + H2O = carbamoyl phosphate + L-glutamate + 2 ADP + phosphate + 2 H(+) [RHEA:18633]
  L-glutamine + H2O = L-glutamate + NH4(+) [RHEA:15889]
Step 1 of 3: carbamoyl-phosphate synthase (glutamine-hydrolyzing) (EC 6.3.5.5); carbamoyl-phosphate synthase (ammonia) (EC 6.3.4.16). Genes: carB (D3872_22530, A0A418XAE1)
  hydrogencarbonate + L-glutamine + 2 ATP + H2O = carbamoyl phosphate + L-glutamate + 2 ADP + phosphate + 2 H(+) [RHEA:18633]
  hydrogencarbonate + NH4(+) + 2 ATP = carbamoyl phosphate + 2 ADP + phosphate + 2 H(+) [RHEA:18029]

Sub-pathway: orotate from (S)-dihydroorotate (quinone route)
Step 1 of 1: dihydroorotate dehydrogenase (quinone) (EC 1.3.5.2). Genes: pyrD (D3872_17240, A0A418XQ39)
  (S)-dihydroorotate + a quinone = orotate + a quinol [RHEA:30187]

Sub-pathway: UMP from orotate
Step 2 of 2: orotidine-5'-phosphate decarboxylase (EC 4.1.1.23). Genes: pyrF (D3872_03070, A0A418Y7B4)
  orotidine 5'-phosphate + H(+) = UMP + CO2 [RHEA:11596]
